Organism: Brassica rapa ssp. Pekinensis
Source: ChinesecabbageCyc enzyme list, placed on PMN pathways by enzyme name (computationally predicted pathway/genome database)

Reactions in order:
1. prenyl diphosphate <=> 3-methylbut-3-en-1-yl diphosphate (EC 5.3.3.2)
   enzyme: isopentenyl-diphosphate Delta-isomerase, encoded by BRAA03G007490.3.5C, BRAA03G031530.3.5C, BRAA05G042520.3.5C, BRAA07G027060.3.5C, BRAA01G045480.3.5C, BRAA07G043530.3.5C
2. prenyl diphosphate + 3-methylbut-3-en-1-yl diphosphate => geranyl diphosphate + diphosphate (EC 2.5.1.1)
   enzyme: geranyl diphosphate synthase, encoded by BRAA03G018080.3.5C, BRAA09G011920.3.5C, BRAA03G036990.3.5C, BRAA03G039690.3.5C, BRAA04G018500.3.5C, BRAA09G055780.3.5C, BRAA05G010410.3.5C, BRAA05G028070.3.5C, BRAA05G033610.3.5C, BRAA01G001990.3.5C, BRAA06G042330.3.5C, BRAA07G002070.3.5C, BRAA07G002120.3.5C, BRAA01G038490.3.5C, BRAA01G038540.3.5C, BRAA08G021720.3.5C, BRAA02G035480.3.5C
3. geranyl diphosphate + 3-methylbut-3-en-1-yl diphosphate => (2E,6E)-farnesyl diphosphate + diphosphate (EC 2.5.1.10)
   enzyme: farnesyl diphosphate synthase, encoded by BRAA09G011920.3.5C, BRAA03G036990.3.5C, BRAA03G039690.3.5C, BRAA04G018500.3.5C, BRAA09G055780.3.5C, BRAA05G028070.3.5C, BRAA05G033610.3.5C, BRAA01G001990.3.5C, BRAA06G042330.3.5C, BRAA07G002070.3.5C, BRAA07G002120.3.5C, BRAA01G038490.3.5C, BRAA01G038540.3.5C, BRAA08G021720.3.5C, BRAA02G035480.3.5C
   follows step 1
4. (2E,6E)-farnesyl diphosphate + 3-methylbut-3-en-1-yl diphosphate => geranylgeranyl diphosphate + diphosphate (EC 2.5.1.29)
   enzyme: geranylgeranyl diphosphate synthase, encoded by BRAA09G011920.3.5C, BRAA03G036990.3.5C, BRAA03G039690.3.5C, BRAA03G061530.3.5C, BRAA04G018500.3.5C, BRAA09G055780.3.5C, BRAA05G028070.3.5C, BRAA05G033610.3.5C, BRAA01G000080.3.5C, BRAA01G001990.3.5C, BRAA06G012900.3.5C, BRAA07G002070.3.5C, BRAA07G002120.3.5C, BRAA01G038490.3.5C, BRAA01G038540.3.5C, BRAA07G042580.3.5C, BRAA08G021720.3.5C
5. H+ + pyruvate + D-glyceraldehyde 3-phosphate => 1-deoxy-D-xylulose 5-phosphate + CO2 (EC 2.2.1.7)
   enzyme: 1-deoxy-D-xylulose-5-phosphate synthase, encoded by BRAA03G040300.3.5C, BRAA03G046880.3.5C, BRAA10G026840.3.5C, BRAA01G021240.3.5C
6. 1-deoxy-D-xylulose 5-phosphate + NADPH + H+ => 2-C-methyl-D-erythritol 4-phosphate + NADP+ (EC 1.1.1.267)
   enzyme: 1-deoxy-D-xylulose 5-phosphate reductoisomerase, encoded by BRAA09G007570.3.5C, BRAA06G027500.3.5C
7. H+ + 2-C-methyl-D-erythritol 4-phosphate + CTP => 4-(cytidine 5'-diphospho)-2-C-methyl-D-erythritol + diphosphate (EC 2.7.7.60)
   enzyme: 2-C-methyl-D-erythritol 4-phosphate cytidylyltransferase, encoded by BRAA02G036860.3.5C
8. 4-(cytidine 5'-diphospho)-2-C-methyl-D-erythritol + ATP => H+ + 2-phospho-4-(cytidine 5'-diphospho)-2-C-methyl-D-erythritol + ADP (EC 2.7.1.148)
   enzyme: 4-(cytidine 5'-diphospho)-2-C-methyl-D-erythritol kinase, encoded by BRAA07G018490.3.5C
9. 2-phospho-4-(cytidine 5'-diphospho)-2-C-methyl-D-erythritol => 2-C-methyl-D-erythritol-2,4-cyclodiphosphate + CMP (EC 4.6.1.12)
   enzyme: 2-C-methyl-D-erythritol 2,4-cyclodiphosphate synthase, encoded by BRAA09G013990.3.5C, BRAA09G015280.3.5C
10. 2-C-methyl-D-erythritol-2,4-cyclodiphosphate + a reduced flavodoxin => (E)-4-hydroxy-3-methylbut-2-en-1-yl diphosphate + an oxidized flavodoxin + H2O + H+ (EC 1.17.7.3)
   no enzyme is linked to this step in the database
11. (E)-4-hydroxy-3-methylbut-2-en-1-yl diphosphate + 2 reduced ferredoxin [iron-sulfur] cluster + 2 H+ => 3-methylbut-3-en-1-yl diphosphate + 2 oxidized ferredoxin [iron-sulfur] cluster + H2O (EC 1.17.7.4)
   enzyme: isopentenyl-diphosphate:NAD(P)+ oxidoreductase, encoded by BRAA01G003920.3.5C, BRAA08G016480.3.5C
12. (E)-4-hydroxy-3-methylbut-2-en-1-yl diphosphate + 2 reduced ferredoxin [iron-sulfur] cluster + 2 H+ => prenyl diphosphate + 2 oxidized ferredoxin [iron-sulfur] cluster + H2O (EC 1.17.7.4)
   enzyme: dimethylallyl-diphosphate:NAD(P)+ oxidoreductase, encoded by BRAA01G003920.3.5C, BRAA08G016480.3.5C
   follows step 10

Genes (39): BRAA03G007490.3.5C, BRAA03G031530.3.5C, BRAA05G042520.3.5C, BRAA07G027060.3.5C, BRAA01G045480.3.5C, BRAA07G043530.3.5C, BRAA03G018080.3.5C, BRAA09G011920.3.5C, BRAA03G036990.3.5C, BRAA03G039690.3.5C, BRAA04G018500.3.5C, BRAA09G055780.3.5C, BRAA05G010410.3.5C, BRAA05G028070.3.5C, BRAA05G033610.3.5C, BRAA01G001990.3.5C, BRAA06G042330.3.5C, BRAA07G002070.3.5C, BRAA07G002120.3.5C, BRAA01G038490.3.5C, BRAA01G038540.3.5C, BRAA08G021720.3.5C, BRAA02G035480.3.5C, BRAA03G061530.3.5C, BRAA01G000080.3.5C, BRAA06G012900.3.5C, BRAA07G042580.3.5C, BRAA03G040300.3.5C, BRAA03G046880.3.5C, BRAA10G026840.3.5C, BRAA01G021240.3.5C, BRAA09G007570.3.5C, BRAA06G027500.3.5C, BRAA02G036860.3.5C, BRAA07G018490.3.5C, BRAA09G013990.3.5C, BRAA09G015280.3.5C, BRAA01G003920.3.5C, BRAA08G016480.3.5C

The pathway described above is: superpathway of geranylgeranyl diphosphate biosynthesis II (via MEP)

Identifier: PWY-5121
Synonyms: GGPP biosynthesis II (plastidic)
Pathway class: Diterpenoid Biosynthesis; Geranylgeranyl Diphosphate Biosynthesis
Sub-pathways: geranylgeranyl diphosphate biosynthesis; trans, trans-farnesyl diphosphate biosynthesis; methylerythritol phosphate pathway I
Evidence in the reference record: computational

Summary (from the reference record of this pathway):
Geranylgeranyl diphosphate (also known as geranylgeranyl pyrophosphate, or GGPP) is a crucial compound involved in the biosynthesis of a number of classes of metabolites and geranylgeranyl diphosphate is also used in posttranslational modifications of proteins (geranylgeranylation) which is important for membrane adhesion as well as the function of some proteins [PMID 11500541, 16183844]. In Arabidopsis, GGPP can be made in the cytosol, via mevalonate (shown in superpathway of geranylgeranyldiphosphate biosynthesis I (via mevalonate)) or in the plastid, via MEP, (depicted in this pathway). The GGPP made in these different locations has different fates. In plants, cytosolic GGPP is mainly used in the geranylgeranylation of proteins [PMID 12427975]. The GGPP synthesized in the plastids is an intermediate in the biosynthesis of essentail compounds such as chlorophylls, carotenoids, tocopherols, plastoquinones, and gibberellins [PMID 12427975], as well as a variety of secondary metabolites. GGPP may be synthesized from (2E,6E)-farnesyl diphosphate either by dedicated enzymes, such as the farnesyltranstransferase of Saccharomyces cerevisiae S288C, or by the action of polyprenyl transferases such as the solanesyl diphosphate synthase from Rhodobacter capsulatus or octaprenyl diphosphate synthase from Escherichia coli K12. It should be noted that the building blocks for (2E,6E)-farnesyl diphosphate are synthesized in different organisms by different pathways. While most eukaryotes and some bacteria use the mevalonate pathway I, most bacteria, as well as green algae utilize the methylerythritol phosphate pathway I (as described in the two superpathways superpathway of geranylgeranyldiphosphate biosynthesis I (via mevalonate) and superpathway of geranylgeranyl diphosphate biosynthesis II (via MEP)).
